Acetyl-CoA biosynthesis in Kribbella italica

Class: Metabolic intermediate biosynthesis. Proteins placed by automatic annotation (unreviewed entries).

Sub-pathway: acetyl-CoA from acetate
Step 1 of 2: acetate kinase (EC 2.7.2.1). Genes: ackA (HDA39_002242, A0A7W9J4Q4)
  acetate + ATP = acetyl phosphate + ADP [RHEA:11352]
Step 2 of 2: phosphate acetyltransferase (EC 2.3.1.8). Genes: HDA39_002243 (A0A7W9J502)
  acetyl-CoA + phosphate = acetyl phosphate + CoA [RHEA:19521]
